A KEGG organism pathway
Organism: Bacillus atrophaeus (Prokaryotes > Bacteria > Bacilli > Bacillus)
The steps and any description are KEGG's general ones. This genome's genes are matched to them by orthology.

## Reaction sequence 1
1) D-Glucose 1-phosphate => dTDP-glucose. dTTP + D-Glucose 1-phosphate <=> Diphosphate + dTDP-glucose (R02328, EC 2.7.7.24). Catalysed by glucose-1-phosphate thymidylyltransferase: BATR1942_16835.
2) dTDP-glucose => dTDP-4-oxo-6-deoxy-D-glucose. dTDP-glucose <=> dTDP-4-oxo-6-deoxy-D-glucose + H2O (R06513, EC 4.2.1.46). Catalysed by dTDP-glucose 4,6-dehydratase: BATR1942_16830.
3) dTDP-4-oxo-6-deoxy-D-glucose <=> dTDP-4-dehydro-beta-L-rhamnose (R06514, EC 5.1.3.13). Catalysed by dTDP-4-dehydrorhamnose 3,5-epimerase: BATR1942_16820.
4) dTDP-4-dehydro-beta-L-rhamnose => dTDP-L-rhamnose. dTDP-L-rhamnose + NADP+ <=> dTDP-4-dehydro-beta-L-rhamnose + NADPH + H+ (R02777, EC 1.1.1.133). Catalysed by dTDP-4-dehydrorhamnose reductase: BATR1942_16825.

## Further reactions
- D-Glucose 1-phosphate <=> D-Glucose 6-phosphate (R08639, EC 5.4.2.2). Catalysed by phosphoglucomutase: BATR1942_02255.
- 1D-myo-Inositol 3-phosphate => myo-Inositol. 1D-myo-Inositol 3-phosphate + H2O <=> myo-Inositol + Orthophosphate (R01187, EC 3.1.3.25). Catalysed by myo-inositol-1(or 4)-monophosphatase: BATR1942_19420, BATR1942_05110.
- myo-Inositol => 2,4,6/3,5-Pentahydroxycyclohexanone. myo-Inositol + NAD+ <=> 2,4,6/3,5-Pentahydroxycyclohexanone + NADH + H+ (R01183, EC 1.1.1.18). Catalysed by myo-inositol 2-dehydrogenase / D-chiro-inositol 1-dehydrogenase: BATR1942_17860.
- D-Glucose => D-Glucose 6-phosphate. ATP + D-Glucose <=> ADP + D-Glucose 6-phosphate (R00299, EC 2.7.1.2). Catalysed by glucokinase: BATR1942_10740.

Name of this pathway: Streptomycin biosynthesis - Bacillus atrophaeus
KEGG pathway bae00521
Class: Metabolism > Biosynthesis of other secondary metabolites

Streptomycin is an aminocyclitol-aminoglycoside antibiotic produced by Streptomyces griseus. Streptomycin consists of aminocyclitol (streptidine), 6-deoxyhexose (streptose), and N-methyl-L-glucosamine moieties, which are formed by independent biosynthetic pathways. All of the moieties are derived from D-glucose. The streptidine moiety is synthesized via myo-inositol, which is then oxidized at C-1 and transaminated to give scyllo-inosamine. After phosphorylation, the compound is transamidinated by arginine. The same procedure is repeated at the C-3 position. The streptose moiety is made from D-glucose via a dTDP-glucose pathway. The exact biosynthetic route for the N-methyl-L-glucosamine moiety is unknown, though the biosynthetic gene cluster have been proposed.

## Modules complete in this genome
- dTDP-L-Rha biosynthesis, Glc-1P => dTDP-L-Rha (M00793)
